RNA processing > organelle machinery > pre-mRNA splicing > plastidial RNA splicing > group-II intron splicing > basal splicing factor (RH3)
Dioscorea dumetorum, MapMan bin assignment (PLAZA 5.0)

Identifier: 16.11.4.1.1.5
Parent bin: RNA processing > organelle machinery > pre-mRNA splicing > plastidial RNA splicing > group-II intron splicing

Genes assigned to this bin (1):
- DDU479G0295
